Organism: Fistulina hepatica ATCC 64428. Proteins placed by automatic annotation (unreviewed entries).

Sub-pathway: protoheme from protoporphyrin-IX
Step 1 of 1: protoporphyrin ferrochelatase (EC 4.98.1.1). Genes: FISHEDRAFT_39484 (A0A0D7AHQ3)
  heme b + 2 H(+) = protoporphyrin IX + Fe(2+) [RHEA:22584]

Pathway: protoheme biosynthesis (porphyrin-containing compound metabolism) in Fistulina hepatica ATCC 64428.
